GDP-L-fucose biosynthesis via de novo pathway in Sulfurovum riftiae

Class: Nucleotide-sugar biosynthesis. Proteins placed by automatic annotation (unreviewed entries).

Sub-pathway: GDP-L-fucose from GDP-alpha-D-mannose
Step 2 of 2: GDP-L-fucose synthase (EC 1.1.1.271). Genes: fcl (AS592_00295, A0A151CIA1), fcl (AS592_09305, A0A151CIH1)
  GDP-beta-L-fucose + NADP(+) = GDP-4-dehydro-alpha-D-rhamnose + NADPH + H(+) [RHEA:18885]
